Complex: Predicted complex ASC1-BRE5-OTU2-RPS0A and others
Organism: Saccharomyces cerevisiae S288C
Complex Portal accession: CPX-27864

Components:
RPS3 (Small ribosomal subunit protein uS3, UniProt P05750)
RPS9B (Small ribosomal subunit protein uS4B, UniProt P05755)
RPS13 (Small ribosomal subunit protein uS15, UniProt P05756)
RPS14A (Small ribosomal subunit protein uS11A, UniProt P06367)
RPS19A (Small ribosomal subunit protein eS19A, UniProt P07280)
RPS19B (Small ribosomal subunit protein eS19B, UniProt P07281)
RPS28B (Small ribosomal subunit protein eS28B, UniProt P0C0X0)
RPS2 (Small ribosomal subunit protein uS5, UniProt P25443)
RPS5 (Small ribosomal subunit protein uS7, UniProt P26783)
RPS7A (Small ribosomal subunit protein eS7A, UniProt P26786)
RPS0A (Small ribosomal subunit protein uS2A, UniProt P32905)
YCR087C-A (UPF0743 protein YCR087C-A, UniProt P37263)
ASC1 (Small ribosomal subunit protein RACK1, UniProt P38011)
RPS20 (Small ribosomal subunit protein uS10, UniProt P38701)
OTU2 (OTU domain-containing protein 2, UniProt P38747)
STM1 (Suppressor protein STM1, UniProt P39015)
RPS29A (Small ribosomal subunit protein uS14A, UniProt P41057)
RPS10B (Small ribosomal subunit protein eS10B, UniProt P46784)
RPS7B (Small ribosomal subunit protein eS7B, UniProt P48164)
RPS12 (Small ribosomal subunit protein eS12, UniProt P48589)
BRE5 (UBP3-associated protein BRE5, UniProt P53741)
UBP3 (Ubiquitin carboxyl-terminal hydrolase 3, UniProt Q01477)
RPS15 (Small ribosomal subunit protein uS19, UniProt Q01855)
TMA64 (Translation machinery-associated protein 64, UniProt Q04600)
RPS21B (Small ribosomal subunit protein eS21B, UniProt Q3E754)
RPS25A (Small ribosomal subunit protein eS25A, UniProt Q3E792)

Evidence: machine learning method evidence used in automatic assertion (ECO:0008004)